# Cysteine and methionine metabolism - Cyanobium sp. NIES-981
KEGG pathway cyi00270
Organism: Cyanobium sp. NIES-981 (Prokaryotes > Bacteria > Cyanobacteriota > Cyanobium)
Genes are placed on KEGG's reference pathway by orthology. The organism may not use every step.
Class: Metabolism > Amino acid metabolism

Cysteine and methionine are sulfur-containing amino acids. Cysteine is synthesized from serine through different pathways in different organism groups. In bacteria and plants, cysteine is converted from serine (via acetylserine) by transfer of hydrogen sulfide. In animals, methionine-derived homocysteine is used as sulfur source and its condensation product with serine (cystathionine) is converted to cysteine. Cysteine is metabolized to pyruvate in multiple routes. Methionine is an essential amino acid, which animals cannot synthesize. In bacteria and plants, methionine is synthesized from aspartate. S-Adenosylmethionine (SAM), synthesized from methionine and ATP, is a methyl group donor in many important transfer reactions including DNA methylation for regulation of gene expression. SAM may also be used to regenerate methionine in the methionine salvage pathway.

Cysteine biosynthesis, serine => cysteine (module M00021, complete in this genome)
1. L-Serine <=> O-Acetyl-L-serine. L-Serine + Acetyl-CoA <=> O-Acetyl-L-serine + CoA (R00586, EC 2.3.1.30). Catalysed by serine O-acetyltransferase: cysE (CBM981_2315).
2. O-Acetyl-L-serine + Hydrogen sulfide => L-Cysteine. O-Acetyl-L-serine + Hydrogen sulfide <=> L-Cysteine + Acetate (R00897, EC 2.5.1.47). Catalysed by cysteine synthase: cysK (CBM981_0192), CBM981_2286.

Methionine salvage pathway (module M00034, partly present)
1. L-Methionine => S-Adenosyl-L-methionine. Orthophosphate + Diphosphate + S-Adenosyl-L-methionine <=> ATP + L-Methionine + H2O (R00177, EC 2.5.1.6). Catalysed by S-adenosylmethionine synthetase: metK (CBM981_1787).
2. S-Adenosyl-L-methionine => S-Adenosylmethioninamine. S-Adenosyl-L-methionine + H+ <=> S-Adenosylmethioninamine + CO2 (R00178, EC 4.1.1.50). Catalysed by S-adenosylmethionine decarboxylase: speH (CBM981_1835).
3. S-Adenosylmethioninamine => 5'-Methylthioadenosine. S-Adenosylmethioninamine + Putrescine <=> 5'-Methylthioadenosine + Spermidine (R01920, EC 2.5.1.16). Catalysed by spermidine synthase: CBM981_0343, speE (CBM981_2513).
4. 5'-Methylthioadenosine => 5-Methylthio-D-ribose. Reaction R01401. No gene is listed for this step.
5. 5-Methylthio-D-ribose => S-Methyl-5-thio-D-ribose 1-phosphate. Reaction R04143. No gene is listed for this step.
  Alternative to steps 4-5: 5'-Methylthioadenosine => S-Methyl-5-thio-D-ribose 1-phosphate. 5'-Methylthioadenosine + Orthophosphate <=> Adenine + S-Methyl-5-thio-D-ribose 1-phosphate (R01402, EC 2.4.2.28). Catalysed by 5'-methylthioadenosine phosphorylase: mtnP (CBM981_0492); purine-nucleoside/S-methyl-5'-thioadenosine phosphorylase / adenosine deaminase: CBM981_0845.
6. S-Methyl-5-thio-D-ribose 1-phosphate <=> S-Methyl-5-thio-D-ribulose 1-phosphate (R04420, EC 5.3.1.23). Catalysed by methylthioribose-1-phosphate isomerase: mtnA (CBM981_3029).
7. S-Methyl-5-thio-D-ribulose 1-phosphate => 2,3-Diketo-5-methylthiopentyl-1-phosphate. S-Methyl-5-thio-D-ribulose 1-phosphate <=> 2,3-Diketo-5-methylthiopentyl-1-phosphate + H2O (R07392, EC 4.2.1.109). Catalysed by methylthioribulose-1-phosphate dehydratase: mtnB (CBM981_1746).
8. 2,3-Diketo-5-methylthiopentyl-1-phosphate => 2-Hydroxy-3-keto-5-methylthiopentenyl-1-phosphate. Reaction R07393. No gene is listed for this step.
9. 2-Hydroxy-3-keto-5-methylthiopentenyl-1-phosphate => 1,2-Dihydroxy-5-(methylthio)pent-1-en-3-one. Reaction R07394. No gene is listed for this step.
  Alternative to steps 8-9: 2,3-Diketo-5-methylthiopentyl-1-phosphate => 1,2-Dihydroxy-5-(methylthio)pent-1-en-3-one. 2,3-Diketo-5-methylthiopentyl-1-phosphate + H2O <=> 1,2-Dihydroxy-5-(methylthio)pent-1-en-3-one + Orthophosphate (R07395, EC 3.1.3.77). Catalysed by enolase-phosphatase E1: mtnC (CBM981_1747).
10. 1,2-Dihydroxy-5-(methylthio)pent-1-en-3-one => 4-Methylthio-2-oxobutanoic acid. 1,2-Dihydroxy-5-(methylthio)pent-1-en-3-one + Oxygen <=> 4-Methylthio-2-oxobutanoic acid + Formate (R07364, EC 1.13.11.54). Catalysed by 1,2-dihydroxy-3-keto-5-methylthiopentene dioxygenase: mtnD (CBM981_1736).
11. 4-Methylthio-2-oxobutanoic acid => L-Methionine. Reaction R07396 or R12507. No gene is listed for this step.

Methionine biosynthesis, aspartate => homoserine => methionine (module M00017, partly present)
1. L-Aspartate => 4-Phospho-L-aspartate. ATP + L-Aspartate <=> ADP + 4-Phospho-L-aspartate (R00480, EC 2.7.2.4). Catalysed by aspartate kinase: CBM981_2345.
2. 4-Phospho-L-aspartate => L-Aspartate 4-semialdehyde. L-Aspartate 4-semialdehyde + Orthophosphate + NADP+ <=> 4-Phospho-L-aspartate + NADPH + H+ (R02291, EC 1.2.1.11). Catalysed by aspartate-semialdehyde dehydrogenase: asd (CBM981_2354).
3. L-Aspartate 4-semialdehyde <=> L-Homoserine. L-Homoserine + NAD+ <=> L-Aspartate 4-semialdehyde + NADH + H+ (R01773, EC 1.1.1.3). Catalysed by homoserine dehydrogenase: hom (CBM981_1256). Alternatively: L-Homoserine + NADP+ <=> L-Aspartate 4-semialdehyde + NADPH + H+ (R01775, EC 1.1.1.3). Catalysed by homoserine dehydrogenase: hom.
4. L-Homoserine <=> O-Succinyl-L-homoserine. Succinyl-CoA + L-Homoserine <=> CoA + O-Succinyl-L-homoserine (R01777, EC 2.3.1.46). Catalysed by homoserine O-acetyltransferase/O-succinyltransferase: CBM981_0308.
5. O-Succinyl-L-homoserine => L-Cystathionine. Reaction R03260. No gene is listed for this step.
6. From the product of step 3: L-Homoserine => O-Phospho-L-homoserine. ATP + L-Homoserine <=> ADP + O-Phospho-L-homoserine (R01771, EC 2.7.1.39). Catalysed by homoserine kinase: thrB (CBM981_0748).
7. O-Phospho-L-homoserine => L-Cystathionine. Reaction R13363. No gene is listed for this step.
8. L-Cystathionine => L-Homocysteine. Reaction R01286. No gene is listed for this step.
9. L-Homocysteine => L-Methionine. 5-Methyltetrahydrofolate + L-Homocysteine <=> Tetrahydrofolate + L-Methionine (R00946, EC 2.1.1.13). Catalysed by 5-methyltetrahydrofolate--homocysteine methyltransferase: metH (CBM981_0566).

Further reactions
  S-Adenosyl-L-homocysteine => L-Homocysteine. S-Adenosyl-L-homocysteine + H2O <=> Adenosine + L-Homocysteine (R00192, EC 3.13.2.1). Catalysed by adenosylhomocysteinase: ahcY (CBM981_2300).
  1,2-Dihydroxy-5-(methylthio)pent-1-en-3-one => 3-(Methylthio)propanoate. 1,2-Dihydroxy-5-(methylthio)pent-1-en-3-one + Oxygen <=> 3-(Methylthio)propanoate + Formate + CO (R07363, EC 1.13.11.53). Catalysed by 1,2-dihydroxy-3-keto-5-methylthiopentene dioxygenase: mtnD.
  L-Aspartate 4-semialdehyde => L-Homocysteine. Hydrogen sulfide + L-Aspartate 4-semialdehyde + 2 Reduced ferredoxin + 2 H+ <=> L-Homocysteine + H2O + 2 Oxidized ferredoxin (R12505, EC 2.8.1.16). Catalysed by L-aspartate semialdehyde sulfurtransferase: CBM981_1238; L-aspartate semialdehyde sulfurtransferase ferredoxin: CBM981_1958.
  L-Homoserine => O-Acetyl-L-homoserine. Acetyl-CoA + L-Homoserine <=> CoA + O-Acetyl-L-homoserine (R01776, EC 2.3.1.31). Catalysed by homoserine O-acetyltransferase/O-succinyltransferase: CBM981_0308.
  2-Oxobutanoate <=> (S)-2-Aminobutanoate. (S)-2-Aminobutanoate + 2-Oxoglutarate <=> 2-Oxobutanoate + L-Glutamate (R10991, EC 2.6.1.42). Catalysed by branched-chain amino acid aminotransferase: ilvE (CBM981_0565).
  3-Sulfino-L-alanine => 3-Sulfinylpyruvate. 3-Sulfino-L-alanine + 2-Oxoglutarate <=> 3-Sulfinylpyruvate + L-Glutamate (R02619, EC 2.6.1.1). Catalysed by aspartate aminotransferase: aspC (CBM981_0211).
  L-Cysteine <=> Mercaptopyruvate. L-Cysteine + 2-Oxoglutarate <=> Mercaptopyruvate + Glutamate (R00896, EC 2.6.1.1). Catalysed by aspartate aminotransferase: aspC.
  L-Cysteate <=> 3-Sulfopyruvate. L-Cysteate + 2-Oxoglutarate <=> 3-Sulfopyruvate + L-Glutamate (R02433, EC 2.6.1.1). Catalysed by aspartate aminotransferase: aspC.
  3-Phosphonooxypyruvate <=> 3-Phospho-D-glycerate. 3-Phospho-D-glycerate + NAD+ <=> 3-Phosphonooxypyruvate + NADH + H+ (R01513, EC 1.1.1.95). Catalysed by D-3-phosphoglycerate dehydrogenase / 2-oxoglutarate reductase: serA (CBM981_2801).
  O-Phospho-L-serine => L-Cysteine. O-Phospho-L-serine + Hydrogen sulfide <=> L-Cysteine + Orthophosphate (R07274, EC 2.5.1.47). Catalysed by cysteine synthase: cysK, CBM981_2286.

Modules complete in this genome
  Cysteine biosynthesis, serine => cysteine (M00021)
